MapMan bin: RNA biosynthesis > DNA-dependent RNA polymerase (Pol) complexes > Pol I catalytic components > subunit 2
Species: Vanilla planifolia
Database: MapMan bin assignment (PLAZA 5.0)
Identifier: 15.1.1.2
Parent bin: RNA biosynthesis > DNA-dependent RNA polymerase (Pol) complexes > Pol I catalytic components

Genes assigned to this bin (1):
- HPP92_008588
